Quinolate metabolism in Aleadryas rufinucha

Class: Secondary metabolite metabolism. Proteins placed by automatic annotation (unreviewed entries).

Member: aminocarboxymuconate-semialdehyde decarboxylase (EC 4.1.1.45). Genes: Acmsd (ALERUF_R09042, A0A7K8HXH8)
  (2Z,4Z)-2-amino-3-carboxymuconate 6-semialdehyde + H(+) = 2-aminomuconate 6-semialdehyde + CO2 [RHEA:16557]
